Pathway: Longevity regulating pathway - Pteronotus mesoamericanus (Parnell's mustached bat)
KEGG pathway ppam04211
Organism: Pteronotus mesoamericanus (Parnell's mustached bat) (Eukaryotes > Animals > Mammals > Chiroptera)
Projected from a reference pathway through KEGG orthologs, so not all of it need apply to this organism.
Class: Organismal Systems > Aging

[Interactions and regulation (reference wiring, genes placed by orthology)]
  KL inhibits INSR and IRS1/IRS2/IRS4.
  INSR activates IRS1/IRS2/IRS4.
  IRS1/IRS2/IRS4 activates PIK3CD group (PIK3CD, PIK3CA, PIK3CB, PIK3R3, PIK3R1, PIK3R2).
  PIK3CD group activates Phosphatidylinositol-3,4,5-trisphosphate.
  Phosphatidylinositol-3,4,5-trisphosphate activates AKT1/AKT3/AKT2.
  AKT1/AKT3/AKT2 activates ADCY1 group (ADCY1, ADCY2, ADCY3, ADCY4, ADCY5, ADCY6, ADCY7, ADCY8, ADCY9).
  AKT1/AKT3/AKT2 activates MTOR/RPTOR/AKT1S1 by phosphorylation.
  AKT1/AKT3/AKT2 inhibits the complex of TSC2 + TSC1.
  AKT1/AKT3/AKT2 inhibits FOXO1/FOXO3 by phosphorylation.
  ADCY1 group activates 3',5'-Cyclic AMP.
  3',5'-Cyclic AMP activates PRKACA/PRKACB.
  PRKACA/PRKACB inhibits FOXO1/FOXO3 by phosphorylation.
  PRKACA/PRKACB induces expression of EHMT2/EHMT1.
  FOXO1/FOXO3 induces expression of SOD2, CAT and ATG5.
  The complex of TSC2 + TSC1 inhibits RHEB.
  RHEB activates MTOR/RPTOR/AKT1S1.
  MTOR/RPTOR/AKT1S1 activates RPS6KB2/RPS6KB1 by phosphorylation.
  MTOR/RPTOR/AKT1S1 inhibits the complex of ULK1 + RB1CC1 + ATG13 + ATG101 and EIF4EBP1 by phosphorylation.
  EIF4EBP1 inhibits EIF4E1B/EIF4E2/EIF4E.
  INS activates INSR.
  IGF1 activates IGF1R.
  IGF1R activates HRAS/KRAS/NRAS.
  HRAS/KRAS/NRAS activates PIK3CD group.
  KL inhibits IGF1R.
  Sirolimus activates MTOR/RPTOR/AKT1S1.
  ADIPOQ activates ADIPOR1/ADIPOR2.
  ADIPOR1/ADIPOR2 activates APPL1.
  APPL1 activates Calcium cation.
  Calcium cation activates CAMKK2.
  CAMKK2 activates PRKAA2 group (PRKAA2, PRKAA1, PRKAB1, PRKAG3, PRKAG1, PRKAG2) and CAMK4 by phosphorylation.
  PRKAA2 group activates the complex of TSC2 + TSC1 by phosphorylation.
  PRKAA2 group activates NAD+.
  PRKAA2 group inhibits MTOR/RPTOR/AKT1S1.
  PRKAA2 group activates FOXO1/FOXO3.
  NAD+ activates SIRT1.
  SIRT1 activates PPARGC1A and FOXO1/FOXO3.
  SIRT1 inhibits BAX, TP53, NFKB1/RELA and PPARG.
  CAMK4 indirectly induces expression of PPARGC1A.
  Metformin indirectly activates PRKAA2 group.
  Metformin indirectly inhibits MTOR/RPTOR/AKT1S1.
  AMP indirectly activates 129073753 [STK11]/129073757 [STK11].
  129073753 [STK11]/129073757 [STK11] activates PRKAA2 group by phosphorylation.
  TP53 induces expression of SESN1/SESN3/SESN2.
  SESN1/SESN3/SESN2 activates PRKAA2 group.
  Resveratrol indirectly activates SIRT1.

[Genes]
  PIK3CD (129075675): phosphatidylinositol 4,5-bisphosphate 3-kinase catalytic subunit delta isoform isoform X1 [K00922; EC 2.7.1.153]
  PIK3CA (129076577): phosphatidylinositol 4,5-bisphosphate 3-kinase catalytic subunit alpha isoform [K00922; EC 2.7.1.153]
  PIK3CB (129088291): phosphatidylinositol 4,5-bisphosphate 3-kinase catalytic subunit beta isoform [K00922; EC 2.7.1.153]
  BAX (129082924): apoptosis regulator BAX [K02159]
  NFKB1 (129085322): nuclear factor NF-kappa-B p105 subunit isoform X1 [K02580]
  PIK3R3 (129069407): phosphatidylinositol 3-kinase regulatory subunit gamma isoform X1 [K02649]
  PIK3R1 (129074590): phosphatidylinositol 3-kinase regulatory subunit alpha isoform X1 [K02649]
  PIK3R2 (129074969): phosphatidylinositol 3-kinase regulatory subunit beta [K02649]
  HRAS (129073113): GTPase HRas isoform X1 [K02833]
  EIF4E1B (129066453): eukaryotic translation initiation factor 4E type 1B [K03259]
  EIF4E2 (129068998): eukaryotic translation initiation factor 4E type 2 isoform X1 [K03259]
  EIF4E (129085338): eukaryotic translation initiation factor 4E [K03259]
  CAT (129080471): catalase [K03781; EC 1.11.1.6]
  PRKACA (129061554): cAMP-dependent protein kinase catalytic subunit alpha [K04345; EC 2.7.11.11]
  PRKACB (129065641): cAMP-dependent protein kinase catalytic subunit beta isoform X1 [K04345; EC 2.7.11.11]
  ATF4 (129077836): cyclic AMP-dependent transcription factor ATF-4 [K04374]
  ATF2 (129061773): cyclic AMP-dependent transcription factor ATF-2 [K04450]
  TP53 (129072290): cellular tumor antigen p53 [K04451]
  AKT1 (129066231): RAC-alpha serine/threonine-protein kinase [K04456; EC 2.7.11.1]
  AKT3 (129073033): RAC-gamma serine/threonine-protein kinase [K04456; EC 2.7.11.1]
  AKT2 (129076641): RAC-beta serine/threonine-protein kinase [K04456; EC 2.7.11.1]
  INS (129068502): insulin [K04526]
  INSR (129064990): insulin receptor isoform X1 [K04527; EC 2.7.10.1]
  SOD2 (129067887): superoxide dismutase [Mn], mitochondrial [K04564; EC 1.15.1.1]
  RPS6KB2 (129068535): ribosomal protein S6 kinase beta-2 isoform X1 [K04688; EC 2.7.11.1]
  RPS6KB1 (129071563): ribosomal protein S6 kinase beta-1 isoform X1 [K04688; EC 2.7.11.1]
  RELA (129068571): transcription factor p65 [K04735]
  IGF1R (129061268): insulin-like growth factor 1 receptor isoform X1 [K05087; EC 2.7.10.1]
  IGF1 (129071377): insulin-like growth factor I isoform X1 [K05459]
  CAMK4 (129083913): calcium/calmodulin-dependent protein kinase type IV isoform X1 [K05869; EC 2.7.11.17]
  CREB1 (129080390): cyclic AMP-responsive element-binding protein 1 isoform X1 [K05870]
  IRS2 (129071212): insulin receptor substrate 2 isoform X1 [K07187]
  PRKAA2 (129070681): 5'-AMP-activated protein kinase catalytic subunit alpha-2 isoform X1 [K07198; EC 2.7.11.31]
  PRKAA1 (129079006): 5'-AMP-activated protein kinase catalytic subunit alpha-1 [K07198; EC 2.7.11.31]
  PRKAB1 (129087246): 5'-AMP-activated protein kinase subunit beta-1 isoform X1 [K07199]
  PRKAG3 (129080341): 5'-AMP-activated protein kinase subunit gamma-3 isoform X1 [K07200]
  PRKAG1 (129084876): 5'-AMP-activated protein kinase subunit gamma-1 isoform X1 [K07200]
  PRKAG2 (129086754): 5'-AMP-activated protein kinase subunit gamma-2 isoform X1 [K07200]
  FOXO1 (129080954): forkhead box protein O1 [K07201]
  PPARGC1A (129077553): peroxisome proliferator-activated receptor gamma coactivator 1-alpha isoform X1 [K07202]
  MTOR (129075656): serine/threonine-protein kinase mTOR [K07203; EC 2.7.11.1]
  RPTOR (129086631): regulatory-associated protein of mTOR [K07204]
  EIF4EBP1 (129064817): eukaryotic translation initiation factor 4E-binding protein 1 [K07205]
  TSC1 (129079187): hamartin isoform X1 [K07206]
  TSC2 (129083598): tuberin isoform X1 [K07207]
  RHEB (129086755): GTP-binding protein Rheb [K07208]
  ADIPOQ (129079867): adiponectin [K07296]
  ADIPOR1 (129072922): adiponectin receptor protein 1 isoform X1 [K07297]
  ADIPOR2 (129073523): adiponectin receptor protein 2 [K07297]
  129073753: serine/threonine-protein kinase 11 [K07298; EC 2.7.11.1]
  129073757: serine/threonine-protein kinase 11 [K07298; EC 2.7.11.1]
  CAMKK2 (129087112): calcium/calmodulin-dependent protein kinase kinase 2 [K07359; EC 2.7.11.17]
  KRAS (129084969): GTPase KRas isoform X1 [K07827]
  NRAS (129063946): GTPase NRas [K07828]
  ADCY1 (129068928): adenylate cyclase type 1 [K08041; EC 4.6.1.1]
  ADCY2 (129074539): adenylate cyclase type 2 isoform X1 [K08042; EC 4.6.1.1]
  ADCY3 (129067273): adenylate cyclase type 3 [K08043; EC 4.6.1.1]
  ADCY4 (129074168): adenylate cyclase type 4 [K08044; EC 4.6.1.1]
  ADCY5 (129071827): adenylate cyclase type 5 [K08045; EC 4.6.1.1]
  ADCY6 (129084881): adenylate cyclase type 6 [K08046; EC 4.6.1.1]
  ADCY7 (129068161): adenylate cyclase type 7 [K08047; EC 4.6.1.1]
  ADCY8 (129084082): adenylate cyclase type 8 [K08048; EC 4.6.1.1]
  ADCY9 (129083643): adenylate cyclase type 9 [K08049; EC 4.6.1.1]
  ATG13 (129081446): autophagy-related protein 13 isoform X1 [K08331]
  ATG5 (129067670): autophagy protein 5 [K08339]
  PPARG (129088213): peroxisome proliferator-activated receptor gamma isoform X1 [K08530]
  APPL1 (129088092): DCC-interacting protein 13-alpha isoform X1 [K08733]
  CREB5 (129063111): cyclic AMP-responsive element-binding protein 5 [K09047]
  CREB3L4 (129062388): LOW QUALITY PROTEIN: cyclic AMP-responsive element-binding protein 3-like protein 4 [K09048]
  CREB3L2 (129062851): cyclic AMP-responsive element-binding protein 3-like protein 2 isoform X1 [K09048]
  CREB3L3 (129078156): cyclic AMP-responsive element-binding protein 3-like protein 3 isoform X1 [K09048]
  CREB3 (129079431): cyclic AMP-responsive element-binding protein 3 isoform X1 [K09048]
  CREB3L1 (129081516): cyclic AMP-responsive element-binding protein 3-like protein 1 [K09048]
  ATF6B (129067339): cyclic AMP-dependent transcription factor ATF-6 beta isoform X1 [K09049]
  FOXO3 (129067686): forkhead box protein O3 [K09408]
  SESN1 (129067688): sestrin 1/3 [K10141]
  SESN3 (129086000): sestrin 1/3 [K10141]
  SIRT1 (129069947): NAD-dependent protein deacetylase sirtuin-1 isoform X1 [K11411; EC 2.3.1.286]
  EHMT2 (129067327): histone-lysine N-methyltransferase EHMT2 isoform X1 [K11420; EC 2.1.1.355]
  EHMT1 (129079139): histone-lysine N-methyltransferase EHMT1 isoform X1 [K11420; EC 2.1.1.355]
  KL (129081139): klotho [K14756; EC 3.2.1.31]
  IRS1 (129080305): insulin receptor substrate 1 [K16172]
  AKT1S1 (129082947): proline-rich AKT1 substrate 1 isoform X1 [K16184]
  IRS4 (129076254): insulin receptor substrate 4 [K17446]
  RB1CC1 (129087922): RB1-inducible coiled-coil protein 1 isoform X1 [K17589]
  ATG101 (129084586): autophagy-related protein 101 [K19730]
  SESN2 (129069231): sestrin-2 [K20394]
  ULK1 (129087425): serine/threonine-protein kinase ULK1 [K21357; EC 2.7.11.1]
